Organism: Sus scrofa

Inferred computationally, by protein orthology, from the curated human pathway; names of forms and residue numbers follow that pathway's proteins.

Steps (the source gives no order; links and order are inferred where one step's product is used by another):

Step 1: IFI44, IFI44L binds FKBP5
FKBP5 + IFI44L, IFI44 -> IFI44L, IFI44:FKBP5
Location: cytosol
Where:
  IFI44L, IFI44 = any of IFI44L, IFI44
  IFI44L, IFI44:FKBP5 = complex of FKBP5, IFI44L, IFI44
Evidence (PubMed): 26101251, 32580383, 35197461, 31455651, 31434731, 25776761, 29848298, 32611756, 30169894
Followed by: step 2

Step 2: FKBP5 binds CHUK:IKBKB:IKBKG
CHUK:IKBKB:IKBKG + FKBP5 -> FKBP5:CHUK:IKBKB:IKBKG
Location: cytosol
Inhibited by: IFI44L, IFI44:FKBP5
Where:
  CHUK:IKBKB:IKBKG = complex of IKBKB, IKBKG, CHUK
  FKBP5:CHUK:IKBKB:IKBKG = complex of IKBKB, IKBKG, FKBP5:CHUK
  FKBP5:CHUK = complex of CHUK, FKBP5
Evidence (PubMed): 26101251, 38914303, 32580383, 38602236, 31455651, 31434731, 30169894

Step 3: IFI6 binds BiP
ATF6:BiP, PERK:BiP + 2 IFI6 -> IFI6:HSPA5:ATF6, IFI6:HSPA5:EIF2AK3
Location: endoplasmic reticulum membrane
Where:
  ATF6:BiP, PERK:BiP = any of ATF6:HSPA5, EIF2AK3:HSPA5
  ATF6:HSPA5 = complex of HSPA5, ATF6 {glycosylated residue at 472, glycosylated residue at 584, glycosylated residue at 643}
  EIF2AK3:HSPA5 = complex of HSPA5, EIF2AK3
  IFI6:HSPA5:ATF6, IFI6:HSPA5:EIF2AK3 = any of IFI6:HSPA5:ATF6, IFI6:HSPA5:EIF2AK3
  IFI6:HSPA5:ATF6 = complex of ATF6:HSPA5, IFI6
  IFI6:HSPA5:EIF2AK3 = complex of EIF2AK3:HSPA5, IFI6
Evidence (PubMed): 30224801, 35717249, 28286085, 33059972, 36376289

Step 4: ISGylation of RIG-I
ISG15:UBA7 + ATP + DDX58 (RIGI) + UBE2L6:ISG15 E3 ligases -> UBE2L6 + UBA7 + ISG15 E3 ligases + PPi + ISGylated DDX58 + AMP
Location: cytosol
Enzyme or catalyst: UBE2L6:ISG15 E3 ligases, ISG15 transferase activity
Where:
  ISG15:UBA7 = complex of ISG15, UBA7
  UBE2L6:ISG15 E3 ligases = complex of UBE2L6, ISG15 E3 ligases
  ISG15 E3 ligases = any of HERC5, ARIH1, TRIM25
  ISGylated DDX58 = complex of ISG15, DDX58 (RIGI)
Evidence (PubMed): 18057259

Participating genes (17): ARIH1, ATF6, CHUK, EIF2AK3, FKBP5, HERC5, HSPA5, IFI44, IFI44L, IFI6, IKBKB, IKBKG, ISG15, RIGI, TRIM25, UBA7, UBE2L6

Name of the pathway: Modulation of host responses by IFN-stimulated genes
Reactome R-SSC-9909505

Part of: Interferon Signaling

Evidence (PubMed): 18057259, 31455651, 31434731, 37187533, 36793726